Biosynthesis of unsaturated fatty acids - Laccaria bicolor
KEGG pathway lbc01040
Organism: Laccaria bicolor (Eukaryotes > Fungi > Basidiomycetes > Agaricomycetes)
The steps and any description are KEGG's general ones. This genome's genes are matched to them by orthology.
Class: Metabolism > Lipid metabolism

[beta-Oxidation, peroxisome, VLCFA (module M00861, partly present)]
(1) (6Z,9Z,12Z,15Z,18Z,21Z)-Tetracosahexaenoyl-CoA => (2E,6Z,9Z,12Z,15Z,18Z,21Z)-Tetracosaheptaenoyl-CoA. (6Z,9Z,12Z,15Z,18Z,21Z)-Tetracosahexaenoyl-CoA + Oxygen <=> (2E,6Z,9Z,12Z,15Z,18Z,21Z)-Tetracosaheptaenoyl-CoA + Hydrogen peroxide (R07934, EC 1.3.3.6). Catalysed by acyl-CoA oxidase: LACBIDRAFT_319093.
(2) (2E,6Z,9Z,12Z,15Z,18Z,21Z)-Tetracosaheptaenoyl-CoA => (3R,6Z,9Z,12Z,15Z,18Z,21Z)-3-Hydroxytetracosahexaenoyl-CoA. Reaction R07935. No gene is listed for this step.
(3) (3R,6Z,9Z,12Z,15Z,18Z,21Z)-3-Hydroxytetracosahexaenoyl-CoA => (6Z,9Z,12Z,15Z,18Z,21Z)-3-Oxotetracosahexaenoyl-CoA. Reaction R07936. No gene is listed for this step.
(4) (6Z,9Z,12Z,15Z,18Z,21Z)-3-Oxotetracosahexaenoyl-CoA => (4Z,7Z,10Z,13Z,16Z,19Z)-Docosahexaenoyl-CoA. (4Z,7Z,10Z,13Z,16Z,19Z)-Docosahexaenoyl-CoA + Acetyl-CoA <=> CoA + (6Z,9Z,12Z,15Z,18Z,21Z)-3-Oxotetracosahexaenoyl-CoA (R07937, EC 2.3.1.16, 2.3.1.176). Catalysed by acetyl-CoA acyltransferase 1: THIK-1 (LACBIDRAFT_185981), THIK-2 (LACBIDRAFT_300690), THIK-4 (LACBIDRAFT_301021); sterol carrier protein 2: LACBIDRAFT_243443.
(5) New starting compound: (6Z,9Z,12Z,15Z,18Z)-Tetracosapentaenoyl-CoA => (2E,6Z,9Z,12Z,15Z,18Z)-Tetracosahexaenoyl-CoA. (6Z,9Z,12Z,15Z,18Z)-Tetracosapentaenoyl-CoA + Oxygen <=> (2E,6Z,9Z,12Z,15Z,18Z)-Tetracosahexaenoyl-CoA + Hydrogen peroxide (R07950, EC 1.3.3.6). Catalysed by acyl-CoA oxidase: LACBIDRAFT_319093.
(6) (2E,6Z,9Z,12Z,15Z,18Z)-Tetracosahexaenoyl-CoA => (3R,6Z,9Z,12Z,15Z,18Z)-3-Hydroxytetracosapentaenoyl-CoA. Reaction R07951. No gene is listed for this step.
(7) (3R,6Z,9Z,12Z,15Z,18Z)-3-Hydroxytetracosapentaenoyl-CoA => (6Z,9Z,12Z,15Z,18Z)-3-Oxotetracosapentaenoyl-CoA. Reaction R07952. No gene is listed for this step.
(8) (6Z,9Z,12Z,15Z,18Z)-3-Oxotetracosapentaenoyl-CoA => (4Z,7Z,10Z,13Z,16Z)-Docosapentaenoyl-CoA. (4Z,7Z,10Z,13Z,16Z)-Docosapentaenoyl-CoA + Acetyl-CoA <=> CoA + (6Z,9Z,12Z,15Z,18Z)-3-Oxotetracosapentaenoyl-CoA (R07953, EC 2.3.1.16, 2.3.1.176). Catalysed by acetyl-CoA acyltransferase 1: THIK-1, THIK-2, THIK-4; sterol carrier protein 2: LACBIDRAFT_243443.

[Further reactions]
* 3-Oxostearoyl-CoA + NADPH + H+ => NADP+ + 3-Hydroxyoctadecanoyl-CoA. 3-Oxostearoyl-CoA + NADPH + H+ <=> 3-Hydroxyoctadecanoyl-CoA + NADP+ (R07759, EC 1.1.1.330). Catalysed by 17beta-estradiol 17-dehydrogenase / very-long-chain 3-oxoacyl-CoA reductase: LACBIDRAFT_192627.
* NADPH + H+ + (2E)-Octadecenoyl-CoA => Stearoyl-CoA. (2E)-Octadecenoyl-CoA + NADPH + H+ <=> Stearoyl-CoA + NADP+ (R07761, EC 1.3.1.93). Catalysed by very-long-chain enoyl-CoA reductase: LACBIDRAFT_251245.
* Stearoyl-CoA => Oleoyl-CoA. Stearoyl-CoA + 2 Ferrocytochrome b5 + Oxygen + 2 H+ <=> Oleoyl-CoA + 2 Ferricytochrome b5 + 2 H2O (R02222, EC 1.14.19.1). Catalysed by stearoyl-CoA desaturase (Delta-9 desaturase): LACBIDRAFT_189797, LACBIDRAFT_295043, LACBIDRAFT_301202.
* Links Oleoyl-CoA and Linoleoyl-CoA. Oleoyl-CoA + 2 Ferrocytochrome b5 + Oxygen + 2 H+ <=> Linoleoyl-CoA + 2 Ferricytochrome b5 + 2 H2O (R11043, EC 1.14.19.6). Catalysed by omega-6 fatty acid desaturase / acyl-lipid omega-6 desaturase (Delta-12 desaturase): FAD12-5 (LACBIDRAFT_292603).
* Palmitoyl-CoA => Palmitoleoyl-CoA. Palmitoyl-CoA + 2 Ferrocytochrome b5 + Oxygen + 2 H+ <=> Palmitoleoyl-CoA + 2 Ferricytochrome b5 + 2 H2O (R12173, EC 1.14.19.1). Catalysed by stearoyl-CoA desaturase (Delta-9 desaturase): LACBIDRAFT_189797, LACBIDRAFT_295043, LACBIDRAFT_301202.
